Organism: Lolium perenne
Source: MapMan bin assignment (PLAZA 5.0)

Regulatory factor (2):
V3.Lp_chr2_0G2626, V3.Lp_chr5_0G13658

Regulatory factor (1):
V3.Lp_chr3_0G12868

Regulatory factor (1):
V3.Lp_chr3_0G18688

E3 ubiquitin protein ligase (3):
V3.Lp_chr2_0G11746 V3.Lp_chr4_0G15306 V3.Lp_chr7_0.1G7888

MapMan bin: Cell cycle organisation > germline development > embryogenesis
Identifier: 13.7.4
Parent bin: Cell cycle organisation > germline development
Child terms with annotated genes: Cell cycle organisation > germline development > embryogenesis > regulatory factor (GEX1) (2); Cell cycle organisation > germline development > embryogenesis > regulatory factor (GEX3) (1); Cell cycle organisation > germline development > embryogenesis > regulatory factor (GCD1) (1); Cell cycle organisation > germline development > embryogenesis > E3 ubiquitin protein ligase (RHF) (3)
